# Cysteine and methionine metabolism - Chloracidobacterium validum
KEGG pathway cvl00270
Organism: Chloracidobacterium validum (Prokaryotes > Bacteria > Acidobacteriota > Chloracidobacterium)
The steps and any description are KEGG's general ones. This genome's genes are matched to them by orthology.
Class: Metabolism > Amino acid metabolism

[Cysteine biosynthesis, serine => cysteine (module M00021, complete in this genome)]
Step 1: L-Serine <=> O-Acetyl-L-serine. L-Serine + Acetyl-CoA <=> O-Acetyl-L-serine + CoA (R00586, EC 2.3.1.30). Catalysed by serine O-acetyltransferase: J8C06_10160.
Step 2: O-Acetyl-L-serine + Hydrogen sulfide => L-Cysteine. O-Acetyl-L-serine + Hydrogen sulfide <=> L-Cysteine + Acetate (R00897, EC 2.5.1.47). Catalysed by cysteine synthase: J8C06_03985.

[Methionine biosynthesis, aspartate => homoserine => methionine (module M00017, partly present)]
Step 1: L-Aspartate => 4-Phospho-L-aspartate. ATP + L-Aspartate <=> ADP + 4-Phospho-L-aspartate (R00480, EC 2.7.2.4). Catalysed by aspartate kinase: J8C06_08240, J8C06_14370.
Step 2: 4-Phospho-L-aspartate => L-Aspartate 4-semialdehyde. L-Aspartate 4-semialdehyde + Orthophosphate + NADP+ <=> 4-Phospho-L-aspartate + NADPH + H+ (R02291, EC 1.2.1.11). Catalysed by aspartate-semialdehyde dehydrogenase: asd (J8C06_06640).
Step 3: L-Aspartate 4-semialdehyde <=> L-Homoserine. L-Homoserine + NAD+ <=> L-Aspartate 4-semialdehyde + NADH + H+ (R01773, EC 1.1.1.3). Catalysed by homoserine dehydrogenase: J8C06_02165. Alternatively: L-Homoserine + NADP+ <=> L-Aspartate 4-semialdehyde + NADPH + H+ (R01775, EC 1.1.1.3). Catalysed by homoserine dehydrogenase: J8C06_02165.
Step 4: L-Homoserine <=> O-Succinyl-L-homoserine. Succinyl-CoA + L-Homoserine <=> CoA + O-Succinyl-L-homoserine (R01777, EC 2.3.1.46). Catalysed by homoserine O-acetyltransferase/O-succinyltransferase: J8C06_14375.
Step 5: O-Succinyl-L-homoserine => L-Cystathionine. O-Succinyl-L-homoserine + L-Cysteine <=> L-Cystathionine + Succinate (R03260, EC 2.5.1.48). Catalysed by cystathionine gamma-synthase: J8C06_00060.
Step 6: From the product of step 3: L-Homoserine => O-Phospho-L-homoserine. ATP + L-Homoserine <=> ADP + O-Phospho-L-homoserine (R01771, EC 2.7.1.39). Catalysed by homoserine kinase: thrB (J8C06_10865).
Step 7: O-Phospho-L-homoserine => L-Cystathionine. Reaction R13363. No gene is listed for this step.
Step 8: L-Cystathionine => L-Homocysteine. Reaction R01286. No gene is listed for this step.
Step 9: L-Homocysteine => L-Methionine. 5-Methyltetrahydrofolate + L-Homocysteine <=> Tetrahydrofolate + L-Methionine (R00946, EC 2.1.1.13). Catalysed by 5-methyltetrahydrofolate--homocysteine methyltransferase: metH (J8C06_12280); methionine synthase / methylenetetrahydrofolate reductase (NADH): J8C06_01750.

[Methionine degradation (module M00035, partly present)]
Step 1: L-Methionine => S-Adenosyl-L-methionine. Orthophosphate + Diphosphate + S-Adenosyl-L-methionine <=> ATP + L-Methionine + H2O (R00177, EC 2.5.1.6). Catalysed by S-adenosylmethionine synthetase: metK (J8C06_02120).
Step 2: S-Adenosyl-L-methionine => S-Adenosyl-L-homocysteine. Reaction R04858. No gene is listed for this step.
Step 3: S-Adenosyl-L-homocysteine => L-Homocysteine. S-Adenosyl-L-homocysteine + H2O <=> Adenosine + L-Homocysteine (R00192, EC 3.13.2.1). Catalysed by adenosylhomocysteinase: J8C06_02115.
Step 4: L-Serine + L-Homocysteine => L-Cystathionine. Reaction R01290. No gene is listed for this step.

[Further reactions]
- 5'-Methylthioadenosine => S-Methyl-5-thio-D-ribose 1-phosphate. 5'-Methylthioadenosine + Orthophosphate <=> Adenine + S-Methyl-5-thio-D-ribose 1-phosphate (R01402, EC 2.4.2.28). Catalysed by 5'-methylthioadenosine phosphorylase: mtnP (J8C06_12440); purine-nucleoside/S-methyl-5'-thioadenosine phosphorylase / adenosine deaminase: pgeF (J8C06_04840).
- S-Methyl-5-thio-D-ribose 1-phosphate <=> S-Methyl-5-thio-D-ribulose 1-phosphate (R04420, EC 5.3.1.23). Catalysed by methylthioribose-1-phosphate isomerase: mtnA (J8C06_01495).
- L-Cystathionine <=> L-Cysteine. L-Cystathionine + H2O <=> L-Cysteine + Ammonia + 2-Oxobutanoate (R01001, EC 4.4.1.1). Catalysed by cystathionine gamma-lyase: J8C06_00735.
- Methanethiol => L-Methionine. O-Acetyl-L-homoserine + Methanethiol <=> L-Methionine + Acetate (R00651, EC 2.5.1.49). Catalysed by O-acetylhomoserine (thiol)-lyase: J8C06_14380.
- 5'-Methylthioadenosine => 5'-S-Methyl-5'-thioinosine. 5'-Methylthioadenosine + H2O <=> 5'-S-Methyl-5'-thioinosine + Ammonia (R09660, EC 3.5.4.31). Catalysed by 5-methylthioadenosine/S-adenosylhomocysteine deaminase: J8C06_10850, J8C06_11140.
- S-Methyl-1-thio-D-xylulose 5-phosphate => 1-Deoxy-D-xylulose 5-phosphate. S-Methyl-1-thio-D-xylulose 5-phosphate + Glutathione <=> 1-Deoxy-D-xylulose 5-phosphate + S-(Methylsulfanyl)glutathione (R12946, EC 2.8.4.6). Catalysed by S-methyl-1-thioxylulose 5-phosphate methylthiotransferase: J8C06_04320.
- S-Inosyl-L-homocysteine => S-Adenosyl-L-homocysteine. S-Adenosyl-L-homocysteine + H2O <=> S-Inosyl-L-homocysteine + Ammonia (R00193, EC 3.5.4.28). Catalysed by 5-methylthioadenosine/S-adenosylhomocysteine deaminase: J8C06_10850, J8C06_11140.
- L-Homoserine => O-Acetyl-L-homoserine. Acetyl-CoA + L-Homoserine <=> CoA + O-Acetyl-L-homoserine (R01776, EC 2.3.1.31). Catalysed by homoserine O-acetyltransferase/O-succinyltransferase: J8C06_14375.
- O-Acetyl-L-homoserine => L-Homocysteine. O-Acetyl-L-homoserine + Hydrogen sulfide <=> L-Homocysteine + Acetate (R01287, EC 2.5.1.49). Catalysed by O-acetylhomoserine (thiol)-lyase: J8C06_14380.
- O-Acetyl-L-homoserine => L-Homocysteine. O-Acetyl-L-homoserine + Thiosulfate + Thioredoxin + H+ <=> L-Homocysteine + Sulfite + Thioredoxin disulfide + Acetate (R02026). Catalysed by cystathionine gamma-synthase: J8C06_00060; O-acetylhomoserine (thiol)-lyase: J8C06_14380.
- O-Acetyl-L-homoserine => L-Cystathionine. O-Acetyl-L-homoserine + L-Cysteine <=> L-Cystathionine + Acetate (R03217, EC 2.5.1.48). Catalysed by cystathionine gamma-synthase: J8C06_00060.
- O-Succinyl-L-homoserine => 2-Oxobutanoate. O-Succinyl-L-homoserine + H2O <=> 2-Oxobutanoate + Succinate + Ammonia (R00999, EC 2.5.1.48). Catalysed by cystathionine gamma-synthase: J8C06_00060.
- 2-Oxobutanoate <=> (S)-2-Aminobutanoate. (S)-2-Aminobutanoate + 2-Oxoglutarate <=> 2-Oxobutanoate + L-Glutamate (R10991, EC 2.6.1.42). Catalysed by branched-chain amino acid aminotransferase: J8C06_02435, J8C06_09740.
- O-Succinyl-L-homoserine => L-Homocysteine. O-Succinyl-L-homoserine + Hydrogen sulfide <=> L-Homocysteine + Succinate (R01288, EC 2.5.1.48). Catalysed by cystathionine gamma-synthase: J8C06_00060.
- L-Cysteine <=> Pyruvate. L-Cysteine + H2O <=> Hydrogen sulfide + Pyruvate + Ammonia (R00782, EC 4.4.1.1). Catalysed by cystathionine gamma-lyase: J8C06_00735.
- 3-Sulfino-L-alanine => 3-Sulfinylpyruvate. 3-Sulfino-L-alanine + 2-Oxoglutarate <=> 3-Sulfinylpyruvate + L-Glutamate (R02619, EC 2.6.1.1). Catalysed by aspartate aminotransferase: J8C06_10355, J8C06_10495.
- Mercaptopyruvate => 3-Mercaptolactate. 3-Mercaptolactate + NAD+ <=> Mercaptopyruvate + NADH + H+ (R03104, EC 1.1.1.27). Catalysed by L-lactate dehydrogenase: J8C06_02040.
- L-Cysteine <=> Mercaptopyruvate. L-Cysteine + 2-Oxoglutarate <=> Mercaptopyruvate + Glutamate (R00896, EC 2.6.1.1). Catalysed by aspartate aminotransferase: J8C06_10355, J8C06_10495.
- L-Cysteate <=> 3-Sulfopyruvate. L-Cysteate + 2-Oxoglutarate <=> 3-Sulfopyruvate + L-Glutamate (R02433, EC 2.6.1.1). Catalysed by aspartate aminotransferase: J8C06_10355, J8C06_10495.
- L-Cystine => Thiocysteine. L-Cystine + H2O <=> Pyruvate + Ammonia + Thiocysteine (R02408, EC 4.4.1.1). Catalysed by cystathionine gamma-lyase: J8C06_00735.
- O-Phospho-L-serine <=> 3-Phosphonooxypyruvate. O-Phospho-L-serine + 2-Oxoglutarate <=> 3-Phosphonooxypyruvate + L-Glutamate (R04173, EC 2.6.1.52). Catalysed by phosphoserine aminotransferase: serC (J8C06_05955).
- 3-Phosphonooxypyruvate <=> 3-Phospho-D-glycerate. 3-Phospho-D-glycerate + NAD+ <=> 3-Phosphonooxypyruvate + NADH + H+ (R01513, EC 1.1.1.95). Catalysed by D-3-phosphoglycerate dehydrogenase / 2-oxoglutarate reductase: J8C06_05875.
- O-Phospho-L-serine => L-Cysteine. O-Phospho-L-serine + Hydrogen sulfide <=> L-Cysteine + Orthophosphate (R07274, EC 2.5.1.47). Catalysed by cysteine synthase: J8C06_03985.
- O-Acetyl-L-serine => S-Sulfo-L-cysteine. O-Acetyl-L-serine + Thiosulfate <=> S-Sulfo-L-cysteine + Acetate (R03132, EC 2.5.1.144). Catalysed by S-sulfo-L-cysteine synthase (O-acetyl-L-serine-dependent): J8C06_14770.
- (2R)-3-Sulfolactate <=> 3-Sulfopyruvate. (2R)-3-Sulfolactate + NAD+ <=> 3-Sulfopyruvate + NADH + H+ (R07136, EC 1.1.1.37). Catalysed by malate dehydrogenase: mdh (J8C06_11225).

[Modules complete in this genome]
- Cysteine biosynthesis, serine => cysteine (M00021)
